# Carbohydrate metabolism > nucleotide sugar biosynthesis > UDP-N-acetylglucosamine biosynthesis > de novo biosynthesis > glutamine:fructose-6-phosphate amidotransferase

Organism: Digitaria exilis
Source: MapMan bin assignment (PLAZA 5.0)

Genes assigned to this bin (4):
- Dexi8A01G0001860
- Dexi3A01G0001810
- Dexi3B01G0001820
- Dexi8B01G0001730

Identifier: 3.13.9.1.1
Parent bin: Carbohydrate metabolism > nucleotide sugar biosynthesis > UDP-N-acetylglucosamine biosynthesis > de novo biosynthesis
